Organism: Beta vulgaris
Source: MapMan bin assignment (PLAZA 5.0)

Genes assigned to this bin (1):
- EL10Ac6g13218

MapMan bin: Protein homeostasis > ubiquitin-proteasome system > ubiquitin-fold protein conjugation > ubiquitin conjugation (ubiquitylation) > ubiquitin-ligase E3 activities > RING-domain E3 ligase activities > E3 ubiquitin ligase (SNIPER)
Identifier: 19.2.2.1.4.3.9
Parent bin: Protein homeostasis > ubiquitin-proteasome system > ubiquitin-fold protein conjugation > ubiquitin conjugation (ubiquitylation) > ubiquitin-ligase E3 activities > RING-domain E3 ligase activities
